# Polr3c
Organism: Rattus norvegicus (translated from human by orthology)
Evidence: text mining, prediction, high-throughput screens or automatic expansion of pathway diagrams; not curated as such by hand
Identifier: Q5XIL3
Protein name: DNA-directed RNA polymerase III subunit RPC3

Text-mined or predicted regulation:
1. Transcription factors without a cited paper, each regulates transcription of Polr3c: E2f4, Ets1, Gata2, Gata3, Tfap2c [PAZAR, DoRothEA confidence D]